Ribosome - Bartonella harrusi
KEGG pathway bhar03010
Organism: Bartonella harrusi (Prokaryotes > Bacteria > Alphaproteobacteria > Bartonella)
Derived from the reference map by orthology, which does not show that the pathway is active here.
Only part of this genome's gene assignments is listed here.
Class: Genetic Information Processing > Translation

Genes:
- rplA (NMK50_02045): large subunit ribosomal protein L1 [K02863]
- rplJ (NMK50_02050): large subunit ribosomal protein L10 [K02864]
- rplK (NMK50_02040): large subunit ribosomal protein L11 [K02867]
- rplM (NMK50_07165): 50S ribosomal protein L13 [K02871]
- rplN (NMK50_02915): large subunit ribosomal protein L14 [K02874]
- rplO (NMK50_02960): large subunit ribosomal protein L15 [K02876]
- rplP (NMK50_02900): large subunit ribosomal protein L16 [K02878]
- rplQ (NMK50_02990): large subunit ribosomal protein L17 [K02879]
- rplR (NMK50_02945): large subunit ribosomal protein L18 [K02881]
- rplB (NMK50_02880): large subunit ribosomal protein L2 [K02886]
- rplT (NMK50_10225): large subunit ribosomal protein L20 [K02887]
- rplU (NMK50_00300): large subunit ribosomal protein L21 [K02888]
- rplV (NMK50_02890): large subunit ribosomal protein L22 [K02890]
- rplX (NMK50_02920): large subunit ribosomal protein L24 [K02895]
- rpmA (NMK50_00305): large subunit ribosomal protein L27 [K02899]
- rpmB (NMK50_09415): large subunit ribosomal protein L28 [K02902]
- rpmC (NMK50_02905): large subunit ribosomal protein L29 [K02904]
- rplC (NMK50_02865): large subunit ribosomal protein L3 [K02906]
- rpmD (NMK50_02955): large subunit ribosomal protein L30 [K02907]
- rpmE (NMK50_08895): large subunit ribosomal protein L31 [K02909]
- rpmF (NMK50_08990): large subunit ribosomal protein L32 [K02911]
- rpmG (NMK50_04745): large subunit ribosomal protein L33 [K02913]
- rpmH (NMK50_05995): large subunit ribosomal protein L34 [K02914]
- rpmI (NMK50_10220): large subunit ribosomal protein L35 [K02916]
- ykgO (NMK50_08195): large subunit ribosomal protein L36 [K02919]
- rplD (NMK50_02870): large subunit ribosomal protein L4 [K02926]
- rplE (NMK50_02925): large subunit ribosomal protein L5 [K02931]
- rplL (NMK50_02055): large subunit ribosomal protein L7/L12 [K02935]
- rplI (NMK50_02615): large subunit ribosomal protein L9 [K02939]
- rpsA (NMK50_10275): small subunit ribosomal protein S1 [K02945]
- rpsK (NMK50_02980): small subunit ribosomal protein S11 [K02948]
- rpsL (NMK50_02840): small subunit ribosomal protein S12 [K02950]
- rpsM (NMK50_02975): small subunit ribosomal protein S13 [K02952]
- rpsN (NMK50_02930): small subunit ribosomal protein S14 [K02954]
- rpsO (NMK50_00670): small subunit ribosomal protein S15 [K02956]
- rpsP (NMK50_09455): small subunit ribosomal protein S16 [K02959]
- rpsQ (NMK50_02910): small subunit ribosomal protein S17 [K02961]
- rpsR (NMK50_02625): small subunit ribosomal protein S18 [K02963]
- rpsS (NMK50_02885): small subunit ribosomal protein S19 [K02965]
- rpsB (NMK50_02125): small subunit ribosomal protein S2 [K02967]
- rpsT (NMK50_10390): small subunit ribosomal protein S20 [K02968]
- rpsU (NMK50_00245): small subunit ribosomal protein S21 [K02970]
- rpsC (NMK50_02895): small subunit ribosomal protein S3 [K02982]
- rpsD (NMK50_04880): small subunit ribosomal protein S4 [K02986]
- rpsE (NMK50_02950): small subunit ribosomal protein S5 [K02988]
- rpsF (NMK50_02630): small subunit ribosomal protein S6 [K02990]
- rpsG (NMK50_02845): small subunit ribosomal protein S7 [K02992]
- rpsH (NMK50_02935): small subunit ribosomal protein S8 [K02994]
- rpsI (NMK50_07170): small subunit ribosomal protein S9 [K02996]
